Pathway: Biosynthesis of various plant secondary metabolites - Lysinibacillus agricola
KEGG pathway lagr00999
Organism: Lysinibacillus agricola (Prokaryotes > Bacteria > Bacilli > Lysinibacillus)
Projected from a reference pathway through KEGG orthologs, so not all of it need apply to this organism.
Class: Metabolism > Biosynthesis of other secondary metabolites

Reactions
- L-Methionine => S-Adenosyl-L-methionine. Orthophosphate + Diphosphate + S-Adenosyl-L-methionine <=> ATP + L-Methionine + H2O (R00177, EC 2.5.1.6). Catalysed by S-adenosylmethionine synthetase: FJQ98_22140.
- 3-Dehydroshikimate => 3,5-Dehydroshikimate. 3-Dehydroshikimate + NADP+ <=> 3,5-Dehydroshikimate + NADPH + H+ (R12885, EC 1.1.1.25). Catalysed by shikimate dehydrogenase: aroE (FJQ98_19815).
